Pathway: Glycosaminoglycan biosynthesis - chondroitin sulfate / dermatan sulfate - Parasteatoda tepidariorum (common house spider)
KEGG pathway ptep00532
Organism: Parasteatoda tepidariorum (common house spider) (Eukaryotes > Animals > other Arthropods > Chelicerates)
Derived from the reference map by orthology, which does not show that the pathway is active here.
Class: Metabolism > Glycan biosynthesis and metabolism

[Glycosaminoglycan biosynthesis, linkage tetrasaccharide (module M00057, complete in this genome)]
1) [Protein]-L-serine => (Xyl)1 (Ser)1. UDP-D-xylose + [Protein]-L-serine <=> UDP + G00154 (R05925, EC 2.4.2.26). Catalysed by protein xylosyltransferase: oxt (107447860).
2) (Xyl)1 (Ser)1 => (Gal)1 (Xyl)1 (Ser)1. UDP-D-galactose + G00154 <=> UDP + G00155 (R05926, EC 2.4.1.133). Catalysed by xylosylprotein 4-beta-galactosyltransferase: 107438664, 107447873.
3) (Gal)1 (Xyl)1 (Ser)1 => (Gal)2 (Xyl)1 (Ser)1. UDP-D-galactose + G00155 <=> UDP + G00156 (R05927, EC 2.4.1.134). Catalysed by galactosylxylosylprotein 3-beta-galactosyltransferase: 107448329.
4) (Gal)2 (Xyl)1 (Ser)1 => (Gal)2 (GlcA)1 (Xyl)1 (Ser)1. UDP-D-glucuronate + G00156 <=> UDP + G00157 (R05928, EC 2.4.1.135). Catalysed by galactosylgalactosylxylosylprotein 3-beta-glucuronosyltransferase 3: 107447707.

[Glycosaminoglycan biosynthesis, chondroitin sulfate backbone (module M00058, complete in this genome)]
1) (Gal)2 (GlcA)1 (Xyl)1 (Ser)1 => (Gal)2 (GalNAc)1 (GlcA)1 (Xyl)1 (Ser)1. UDP-N-acetyl-D-galactosamine + G00157 <=> UDP + G00158 (R05929, EC 2.4.1.174). Catalysed by chondroitin sulfate N-acetylgalactosaminyltransferase 1/2: 107443124, 107456076.
2) (Gal)2 (GalNAc)1 (GlcA)1 (Xyl)1 (Ser)1 => (Gal)2 (GalNAc)1 (GlcA)2 (Xyl)1 (Ser)1. UDP-D-glucuronate + G00158 <=> UDP + G00159 (R05931, EC 2.4.1.226). Catalysed by chondroitin sulfate synthase: Chsy (107454748).
3) (Gal)2 (GalNAc)1 (GlcA)2 (Xyl)1 (Ser)1 => (Gal)2 (GalNAc)2 (GlcA)2 (Xyl)1 (Ser)1. UDP-N-acetyl-D-galactosamine + G00159 <=> UDP + G00160 (R05932, EC 2.4.1.175). Catalysed by chondroitin sulfate synthase: Chsy.

[Other genes on the map]
107442395: carbohydrate sulfotransferase 11 [K01017; EC 2.8.2.5]

[Modules complete in this genome]
Glycosaminoglycan biosynthesis, linkage tetrasaccharide (M00057)
Glycosaminoglycan biosynthesis, chondroitin sulfate backbone (M00058)
